Threonine biosynthesis in Ferrovibrio terrae K5

Genome GCF_007197755.1 (Alphaproteobacteria); 2 of 3 orthologous groups present.

- SrkA, Homoserine kinase (COG2334; EC 2.7.1.39): FNB15_RS12250 (WP_144068974.1, 329 aa)
- ThrC, Threonine synthase (COG0498; EC 4.2.3.1): FNB15_RS05125 (WP_144067680.1, 413 aa), FNB15_RS12215 (WP_144068967.1, 470 aa)
Not found in this genome: ThrB (COG0083)
